Organism: Oryza sativa ssp. indica
Source: MapMan bin assignment (PLAZA 5.0)

Components (13):
OsR498G0408830800.01, OsR498G0307006400.01, OsR498G0713731400.01, OsR498G0612891900.01, OsR498G0307245800.01, OsR498G0509847200.01, OsR498G0713895900.01, OsR498G0305876600.01, OsR498G0101999100.01, OsR498G0714136000.01, OsR498G1018869900.01, OsR498G0307336500.01, OsR498G0917479700.01

Assembly (2):
OsR498G0510770000.01 OsR498G0714881300.01

Trafficking (3):
OsR498G0306811900.01, OsR498G0409241000.01, OsR498G0815484900.01

Microtubule-dependent insertion (7):
OsR498G1119529700.01, OsR498G0611885800.01, OsR498G0202831000.01, OsR498G0408587500.01, OsR498G0204626200.01, OsR498G0409533900.01, OsR498G0916689300.01

Secondary (1):
OsR498G0815045600.01

MapMan bin: Cell wall organisation > cellulose > cellulose synthase complex (CSC)
Identifier: 21.1.1
Parent bin: Cell wall organisation > cellulose
Child terms with annotated genes: Cell wall organisation > cellulose > cellulose synthase complex (CSC) > CSC components (13); Cell wall organisation > cellulose > cellulose synthase complex (CSC) > CSC assembly (2); Cell wall organisation > cellulose > cellulose synthase complex (CSC) > CSC trafficking (3); Cell wall organisation > cellulose > cellulose synthase complex (CSC) > microtubule-dependent CSC insertion (7); Cell wall organisation > cellulose > cellulose synthase complex (CSC) > secondary cell wall CSC (1)
